One subsystem of EMBL GEMs Fabibacter misakiensis SK 8, a genome-scale metabolic model of Fabibacter misakiensis SK 8: 3 reactions and 2 genes.
The model file names no subsystems; reactions are grouped by the subsystem or pathway that their identifiers have in BiGG, VMH, KEGG or MetaCyc, so a group may be only a fragment of its pathway.

1. Glyoxylate oxidase
   Glyoxylate + H2O + NAD+ -> 2 H+ + NADH + Oxalate  (cytosol)
   Genes: WP_069834794.1

2. Glycine oxidase, EC 1.4.3.19, 1.4.3.3
   Glycine + H2O + O2 -> Glyoxylate + Hydrogen peroxide + Ammonium  (cytosol)
   Genes: WP_069836987.1

3. Serine-glyoxilate aminotransferase, EC 2.6.1.45
   Glyoxylate + L-Serine <-> Glycine + Hydroxypyruvate  (cytosol)

Subsystem: Glyoxylate and dicarboxylate metabolism